One subsystem of EMBL GEMs Mycobacterium neoaurum VKM Ac 1815D, a genome-scale metabolic model of Mycobacterium neoaurum VKM Ac 1815D: 23 reactions and 31 genes.
The model file names no subsystems; reactions are grouped by the subsystem or pathway that their identifiers have in BiGG, VMH, KEGG or MetaCyc, so a group may be only a fragment of its pathway.

1. Alcohol dehydrogenase (ethanol, NADP), EC 1.1.1.1, 1.1.1.184, 1.1.1.2
   Ethanol + Nicotinamide adenine dinucleotide phosphate ⇌ Acetaldehyde + H+ + Nicotinamide adenine dinucleotide phosphate - reduced  (cytosol)
   Genes: MyAD_RS12130 or MyAD_RS01100

2. Enolase, EC 4.2.1.11
   D-Glycerate 2-phosphate ⇌ H2O + Phosphoenolpyruvate  (cytosol)
   Genes: eno

3. Pyruvate kinase, EC 2.7.1.40
   ADP + H+ + Phosphoenolpyruvate → ATP + Pyruvate  (cytosol)
   Genes: pyk

4. L-lactate dehydrogenase, EC 1.1.1.27
   L-Lactate + Nicotinamide adenine dinucleotide ⇌ H+ + Nicotinamide adenine dinucleotide - reduced + Pyruvate  (cytosol)
   Genes: mftD

5. Pyruvate dehydrogenase, EC 2.3.1.12
   Coenzyme A + Nicotinamide adenine dinucleotide + Pyruvate → Acetyl-CoA + CO2 + Nicotinamide adenine dinucleotide - reduced  (cytosol)
   Genes: sucB and lpdA and aceE

6. Phosphoenolpyruvate synthase, EC 2.7.9.2
   ATP + H2O + Pyruvate → AMP + 2 H+ + Phosphoenolpyruvate + Phosphate  (cytosol)
   Genes: MyAD_RS09010

7. Glycine-cleavage complex, EC 1.8.1.4
   Nicotinamide adenine dinucleotide + Dihydrolipolprotein → H+ + Nicotinamide adenine dinucleotide - reduced + Lipoylprotein  (cytosol)

8. Hexokinase (D-glucose:ATP), EC 2.7.1.2
   ATP + D-Glucose → ADP + D-Glucose 6-phosphate + H+  (cytosol)
   Genes: MyAD_RS22170 or MyAD_RS06295

9. Glucose-6-phosphate isomerase, EC 5.3.1.9
   D-Glucose 6-phosphate ⇌ D-Fructose 6-phosphate  (cytosol)
   Genes: pgi

10. Phosphofructokinase, EC 2.7.1.11
   ATP + D-Fructose 6-phosphate → ADP + D-Fructose 1,6-bisphosphate + H+  (cytosol)
   Genes: pfkB

11. Fructose-bisphosphate aldolase, EC 4.1.2.13
   D-Fructose 1,6-bisphosphate ⇌ Dihydroxyacetone phosphate + Glyceraldehyde 3-phosphate  (cytosol)
   Genes: fbaA

12. Triose-phosphate isomerase, EC 5.3.1.1
   Dihydroxyacetone phosphate ⇌ Glyceraldehyde 3-phosphate  (cytosol)
   Genes: tpiA

13. Glyceraldehyde-3-phosphate dehydrogenase, EC 1.2.1.59
   Glyceraldehyde 3-phosphate + Nicotinamide adenine dinucleotide + Phosphate ⇌ 3-Phospho-D-glyceroyl phosphate + H+ + Nicotinamide adenine dinucleotide - reduced  (cytosol)
   Genes: gap

14. Phosphoglycerate kinase, EC 2.7.2.3
   3-Phospho-D-glycerate + ATP ⇌ 3-Phospho-D-glyceroyl phosphate + ADP  (cytosol)
   Genes: MyAD_RS12950

15. Fructose-bisphosphatase, EC 3.1.3.11
   D-Fructose 1,6-bisphosphate + H2O → D-Fructose 6-phosphate + Phosphate  (cytosol)
   Genes: glpX

16. PEPCK re, EC 4.1.1.32
   GTP + Oxaloacetate → CO2 + GDP + Phosphoenolpyruvate  (cytosol)
   Genes: MyAD_RS02740

17. Phosphoglycerate mutase, EC 5.4.2.12
   D-Glycerate 2-phosphate ⇌ 3-Phospho-D-glycerate  (cytosol)
   Genes: MyAD_RS01725 or MyAD_RS00185 or MyAD_RS13830 or MyAD_RS17820 or MyAD_RS05290 or MyAD_RS05445

18. 1,4-alpha-glucan branching enzyme (glycogen -> bglycogen), EC 2.4.1.18
   Glycogen → Branching glycogen  (cytosol)
   Genes: glgB

19. Glycogen phosphorylase, EC 2.4.1.1
   Branching glycogen + Phosphate → D-Glucose 1-phosphate  (cytosol)
   Genes: MyAD_RS12185

20. Glucose-1-phosphate adenylyltransferase, EC 2.7.7.27
   ATP + D-Glucose 1-phosphate + H+ → ADPglucose + Diphosphate  (cytosol)
   Genes: glgC

21. Glycogen synthase (ADPGlc), EC 2.4.1.21
   ADPglucose → ADP + Glycogen + H+  (cytosol)
   Genes: MyAD_RS23905

22. Glycogen phosphorylase
   Glycogen + Phosphate → D-Glucose 1-phosphate  (cytosol)
   Genes: glgB or MyAD_RS19680 or MyAD_RS12185

23. Glycogen debranching enzyme (bglycogen -> glycogen), EC 2.4.1.18
   Branching glycogen → Glycogen  (cytosol)
   Genes: glgX

Genes: MyAD_RS12130, MyAD_RS01100, eno, fbaA, glpX, gap, glgB, MyAD_RS19680, MyAD_RS12185, MyAD_RS23905, glgX, glgC, MyAD_RS22170, MyAD_RS06295, mftD, sucB, lpdA, aceE, MyAD_RS02740, pfkB, pgi, MyAD_RS12950, MyAD_RS01725, MyAD_RS00185, MyAD_RS13830, MyAD_RS17820, MyAD_RS05290, MyAD_RS05445, MyAD_RS09010, pyk, tpiA

Subsystem: Glycolysis / Gluconeogenesis